Riboflavin biosynthesis in Pseudosporangium ferrugineum

Class: Cofactor biosynthesis. Proteins placed by automatic annotation (unreviewed entries).

Sub-pathway: 2-hydroxy-3-oxobutyl phosphate from D-ribulose 5-phosphate
Step 1 of 1: 3,4-dihydroxy-2-butanone-4-phosphate synthase (EC 4.1.99.12); GTP cyclohydrolase II (EC 3.5.4.25). Genes: ribBA (CLV70_11054, A0A2T0S230)
  D-ribulose 5-phosphate = (2S)-2-hydroxy-3-oxobutyl phosphate + formate + H(+) [RHEA:18457]
  GTP + 4 H2O = 2,5-diamino-6-hydroxy-4-(5-phosphoribosylamino)-pyrimidine + formate + 2 phosphate + 3 H(+) [RHEA:23704]

Sub-pathway: 5-amino-6-(D-ribitylamino)uracil from GTP
Step 1 of 4: GTP cyclohydrolase II (EC 3.5.4.25). Genes: ribA (CLV70_105410, A0A2T0S9Y8), ribA (CLV70_101443, A0A2T0SIP0)
  GTP + 4 H2O = 2,5-diamino-6-hydroxy-4-(5-phosphoribosylamino)-pyrimidine + formate + 2 phosphate + 3 H(+) [RHEA:23704]
Step 2 of 4: diaminohydroxyphosphoribosylaminopyrimidine deaminase (EC 3.5.4.26); 5-amino-6-(5-phosphoribosylamino)uracil reductase (EC 1.1.1.193). Genes: CLV70_11056 (A0A2T0S226)
  2,5-diamino-6-hydroxy-4-(5-phosphoribosylamino)-pyrimidine + H2O + H(+) = 5-amino-6-(5-phospho-D-ribosylamino)uracil + NH4(+) [RHEA:21868]
  5-amino-6-(5-phospho-D-ribitylamino)uracil + NADP(+) = 5-amino-6-(5-phospho-D-ribosylamino)uracil + NADPH + H(+) [RHEA:17845]

Sub-pathway: riboflavin from 2-hydroxy-3-oxobutyl phosphate and 5-amino-6-(D-ribitylamino)uracil
Step 1 of 2: 6,7-dimethyl-8-ribityllumazine synthase (EC 2.5.1.78). Genes: ribH (CLV70_11053, A0A2T0S225)
  (2S)-2-hydroxy-3-oxobutyl phosphate + 5-amino-6-(D-ribitylamino)uracil = 6,7-dimethyl-8-(1-D-ribityl)lumazine + phosphate + 2 H2O + H(+) [RHEA:26152]
